# Propanoate metabolism - Chlamydia buteonis
KEGG pathway cbue00640
Organism: Chlamydia buteonis (Prokaryotes > Bacteria > Chlamydiota > Chlamydia)
Derived from the reference map by orthology, which does not show that the pathway is active here.
Class: Metabolism > Carbohydrate metabolism

[Reactions]
* Thiamin diphosphate + 2-Oxobutanoate => 2-(alpha-Hydroxypropyl)thiamine diphosphate. 2-Oxobutanoate + Thiamin diphosphate <=> 2-(alpha-Hydroxypropyl)thiamine diphosphate + CO2 (R10996, EC 1.2.4.4). Catalysed by 2-oxoisovalerate dehydrogenase E1 component: HBN95_03865.
* 2-(alpha-Hydroxypropyl)thiamine diphosphate + Enzyme N6-(lipoyl)lysine <=> Enzyme N6-(S-propyldihydrolipoyl)lysine + Thiamin diphosphate (R10997, EC 1.2.4.4). Catalysed by 2-oxoisovalerate dehydrogenase E1 component: HBN95_03865.
* Enzyme N6-(dihydrolipoyl)lysine => Enzyme N6-(lipoyl)lysine. Enzyme N6-(dihydrolipoyl)lysine + NAD+ <=> Enzyme N6-(lipoyl)lysine + NADH + H+ (R07618, EC 1.8.1.4). Catalysed by dihydrolipoyl dehydrogenase: lpdA (HBN95_00880).
* Acetyl-CoA => Malonyl-CoA. ATP + Acetyl-CoA + HCO3- <=> ADP + Orthophosphate + Malonyl-CoA (R00742, EC 6.4.1.2). Catalysed by acetyl-CoA carboxylase, biotin carboxylase subunit: accC (HBN95_02730); acetyl-CoA carboxylase carboxyl transferase subunit alpha: HBN95_03610; acetyl-CoA carboxylase carboxyl transferase subunit beta: HBN95_03775; acetyl-CoA carboxylase biotin carboxyl carrier protein: accB (HBN95_02735).
* Succinate <=> Succinyl-CoA. ATP + Succinate + CoA <=> ADP + Orthophosphate + Succinyl-CoA (R00405, EC 6.2.1.5). Catalysed by succinyl-CoA synthetase alpha subunit: sucD (HBN95_01630); succinyl-CoA synthetase beta subunit: sucC (HBN95_01625).
